Epstein-Barr virus infection - Pan troglodytes (chimpanzee)
KEGG pathway ptr05169
Organism: Pan troglodytes (chimpanzee) (Eukaryotes > Animals > Mammals > Primates)
The steps and any description are KEGG's general ones. This genome's genes are matched to them by orthology.
Class: Human Diseases > Infectious disease: viral

Epstein-Barr virus (EBV) is a gamma-herpes virus that widely infects human populations predominantly at an early age but remains mostly asymptomatic. EBV has been linked to a wide spectrum of human malignancies, including nasopharyngeal carcinoma and other hematologic cancers, like Hodgkin's lymphoma, Burkitt's lymphoma (BL), B-cell immunoblastic lymphoma in HIV patients, and posttransplant-associated lymphoproliferative diseases.  EBV has the unique ability to establish life-long latent infection in primary human B lymphocytes. During latent infection, EBV expresses a small subset of genes, including 6 nuclear antigens (EBNA-1, -2, -3A, -3B, -3C, and -LP), 3 latent membrane proteins (LMP-1, -2A, and -2B), 2 small noncoding RNAs (EBER-1 and 2). On the basis of these latent gene expression, three different latency patterns associated with the types of cancers are recognized.

Interactions and regulation (reference wiring, genes placed by orthology):
* Key: -> activation, -| inhibition, => induced expression, =| repressed expression, --- binding, -+- dissociation, ..> indirect effect, -/- lost interaction, ... state change.
* TLR2 -> MYD88
* MYD88 -> IRAK4/IRAK1
* IRAK4/IRAK1 -> TAB1/TAB2
* NFKB1/RELA -+- NFKBIB/NFKBIA/NFKBIE
* NFKB1/RELA => TNF; IL6
* FAS -> FADD
* FADD -> CASP8
* CASP8 -> CASP3; BID
* BID -> BAX/BAK1
* BAX/BAK1 -> CYCS group (CYCS, 104002760 [CYC], 107967209 [CYC], 107967841 [CYC], 107970561 [CYC], 107972317 [CYC], 107973044 [CYC], 112204199 [CYC], 129135691 [CYC], 129137450 [CYC], 742456 [CYC]) (indirect effect)
* CYCS group -> APAF1
* APAF1 -> CASP9
* CASP9 -> CASP3
* EIF2AK2 -> FADD
* RIGI -> MAVS
* MAVS -> the complex of TRAF6 + MAP3K7 + TAB1/TAB2; TRAF3
* the complex of TRAF6 + MAP3K7 + TAB1/TAB2 -> CHUK group (CHUK, IKBKB, IKBKG, 100610002 [IKBKG]) (phosphorylation)
* CHUK group phosphorylates NFKBIB/NFKBIA/NFKBIE
* TRAF3 -> the complex of TBK1 + IKBKE
* the complex of TBK1 + IKBKE -> IRF7; IRF3 (phosphorylation)
* IRF3 => IFNA21 group (IFNA21, IFNA14, IFNA5, IFNA6, IFNA2, IFNA8, 473191 [IFNA], 473197 [IFNA], 741660 [IFNA], 741747 [IFNA], 741797 [IFNA], 741978 [IFNA], 742651 [IFNA], 744748 [IFNA]); IFNB1
* IRF7 => IFNA21 group; IFNB1
* IFNA14 group (IFNA21, IFNA14, IFNA5, IFNA6, IFNA2, IFNA8, IFNB1, 473191 [IFNA], 473197 [IFNA], 741660 [IFNA], 741747 [IFNA], 741797 [IFNA], 741978 [IFNA], 742651 [IFNA], 744748 [IFNA]) -> IFNAR1/IFNAR2
* IFNAR1/IFNAR2 -> JAK1; TYK2
* JAK1 -> the complex of STAT1 + STAT2 + IRF9
* the complex of STAT1 + STAT2 + IRF9 => EIF2AK2; OAS3/OAS1/OAS2; IRF7; CXCL10; ISG15
* TYK2 -> the complex of STAT1 + STAT2 + IRF9
* the complex of TAP1/TAP2 + TAPBP --- the complex of PDIA3/129138867 [PDIA3] + CALR
* the complex of PDIA3/129138867 [PDIA3] + CALR --- PATR-F group (PATR-F, PATR-A, PATR-B, PATR-E, PATR-AL, PATR-C, PATR-G, 100608458 [MHC1], 471948 [MHC1], 749652 [MHC1])
* PATR-F group --- B2M
* the complex of SIN3A + SAP30L/SAP30 + CIRSR + NCOR2 + HDAC1/HDAC2/748850 [HDAC1_2] -| RBPJ/RBPJL
* RBPJ/RBPJL => CR2; HES1; FCER2; RUNX3; MYC
* USP7 -> TP53
* TP53 => CDKN1A; GADD45A/GADD45G/GADD45B; BAX; BAK1; DDB2; POLK
* TRAF3/TRAF5 -> PIK3CD group (PIK3CD, PIK3CA, PIK3CB, PIK3R2, PIK3R3, PIK3R1); MAP3K14 (indirect effect)
* MAP3K14 -> CHUK (phosphorylation)
* CHUK -> RELB/NFKB2 (phosphorylation)
* RELB/NFKB2 => FCER2; ENTPD1/ENTPD3/ENTPD8; CD40; CD44; ITGAL; CD58; ICAM1; VIM; TNFAIP3; BCL2
* PIK3CD group -> Phosphatidylinositol-3,4,5-trisphosphate
* Phosphatidylinositol-3,4,5-trisphosphate -> AKT3/AKT2/AKT1
* NFKB1/RELA => FCER2; ENTPD1/ENTPD3/ENTPD8; CD40; CD44; ITGAL; CD58; ICAM1; VIM; TNFAIP3; BCL2
* MDM2 -| TP53 (ubiquitination)
* TRADD -> MAP3K14 (indirect effect)
* TRADD -> the complex of TRAF6 + TAB1/TAB2 + MAP3K7; the complex of TRAF2 + RIPK1
* the complex of TRAF2 + RIPK1 -> MAP2K3 group (MAP2K3, MAP2K6, 107972404 [MAP2K3], 112206088 [MAP2K3], 746715 [MAP2K3])
* MAP2K3 group -> MAPK11 group (MAPK11, MAPK14, MAPK13, MAPK12) (phosphorylation)
* MAPK11 group -> JUN (phosphorylation)
* JUN => FCER2; ENTPD1/ENTPD3/ENTPD8; CD40; CD44; ITGAL; CD58; ICAM1; VIM; TNFAIP3; BCL2
* MAP3K7 -> CHUK group; MAP2K4/MAP2K7 (phosphorylation)
* MAP2K4/MAP2K7 -> MAPK8/MAPK10/MAPK9 (phosphorylation)
* MAPK8/MAPK10/MAPK9 -> JUN (phosphorylation)
* NEDD4 -| LYN; SYK (ubiquitination)
* SYK -> PIK3CD group
* PIK3CD group -> RAC1/465884 [RAC1]
* LYN -> PIK3CD group
* SKP2 -| CDKN1B (ubiquitination)
* CDKN1B -| the complex of CDK4/CDK6 + CCND1/CCND2/CCND3; the complex of CDK2 + CCNA2 group (CCNA2, CCNA1, CCNE1, CCNE2)
* the complex of CDK2 + CCNA2 group phosphorylates RB1
* RB1 -+- E2F1/E2F2/E2F3
* the complex of CDK4/CDK6 + CCND1/CCND2/CCND3 phosphorylates RB1
* CDKN1A -| the complex of CDK4/CDK6 + CCND1/CCND2/CCND3; the complex of CDK2 + CCNA2 group
* SKP2 -> RB1 (ubiquitination)
* 100608894 [IGH]/104002200 [IGH]/104002202 [IGH] -> LYN; SYK
* SYK -> the complex of BTK + BLNK
* SYK -> SYK (indirect effect)
* the complex of BTK + BLNK -> PLCG2
* PLCG2 -> D-myo-Inositol 1,4,5-trisphosphate
* LYN -> the complex of BTK + BLNK
* LYN -> LYN (indirect effect)

Genes:
* PIK3CD (457922): phosphatidylinositol 4,5-bisphosphate 3-kinase catalytic subunit delta isoform isoform X1 [K00922; EC 2.7.1.153]
* PIK3CA (460858): phosphatidylinositol 4,5-bisphosphate 3-kinase catalytic subunit alpha isoform [K00922; EC 2.7.1.153]
* PIK3CB (471079): phosphatidylinositol 4,5-bisphosphate 3-kinase catalytic subunit beta isoform isoform X1 [K00922; EC 2.7.1.153]
* ENTPD1 (100614135): ectonucleoside triphosphate diphosphohydrolase 1 isoform X1 [K01510; EC 3.6.1.5]
* ENTPD3 (460286): ectonucleoside triphosphate diphosphohydrolase 3 [K01510; EC 3.6.1.5]
* ENTPD8 (736974): ectonucleoside triphosphate diphosphohydrolase 8 isoform X1 [K01510; EC 3.6.1.5]
* APAF1 (452153): apoptotic protease-activating factor 1 isoform X2 [K02084]
* CDK4 (452025): cyclin-dependent kinase 4 [K02089; EC 2.7.11.22]
* CDK6 (746968): cyclin-dependent kinase 6 isoform X1 [K02091; EC 2.7.11.22]
* BAX (747093): apoptosis regulator BAX isoform X1 [K02159]
* BCL2 (738409): apoptosis regulator Bcl-2 isoform X1 [K02161]
* CASP3 (461669): caspase-3 [K02187; EC 3.4.22.56]
* CDK2 (467032): cyclin-dependent kinase 2 isoform X1 [K02206; EC 2.7.11.22]
* FADD (451389): FAS-associated death domain protein [K02373]
* NFKB1 (461406): nuclear factor NF-kappa-B p105 subunit isoform X3 [K02580]
* NFKBIB (456014): NF-kappa-B inhibitor beta isoform X5 [K02581]
* PIK3R2 (455855): phosphatidylinositol 3-kinase regulatory subunit beta [K02649]
* PIK3R3 (456565): phosphatidylinositol 3-kinase regulatory subunit gamma isoform X2 [K02649]
* PIK3R1 (461836): phosphatidylinositol 3-kinase regulatory subunit alpha isoform X2 [K02649]
* RIPK1 (462397): receptor-interacting serine/threonine-protein kinase 1 isoform X1 [K02861; EC 2.7.11.1]
* PSMD2 (460887): 26S proteasome non-ATPase regulatory subunit 2 [K03028]
* PSMD4 (100192399): 26S proteasome non-ATPase regulatory subunit 4 [K03029]
* PSMD14 (459686): 26S proteasome non-ATPase regulatory subunit 14 [K03030]
* PSMD8 (456007): 26S proteasome non-ATPase regulatory subunit 8 [K03031]
* PSMD1 (470674): 26S proteasome non-ATPase regulatory subunit 1 [K03032]
* PSMD3 (454640): 26S proteasome non-ATPase regulatory subunit 3 [K03033]
* PSMD12 (454836): 26S proteasome non-ATPase regulatory subunit 12 [K03035]
* PSMD11 (454574): 26S proteasome non-ATPase regulatory subunit 11 isoform X1 [K03036]
* PSMD6 (465457): 26S proteasome non-ATPase regulatory subunit 6 isoform X2 [K03037]
* 129137950: 26S proteasome regulatory subunit N8 [K03038]
* PSMD7 (454240): 26S proteasome non-ATPase regulatory subunit 7 [K03038]
* PSMD13 (450913): 26S proteasome non-ATPase regulatory subunit 13 [K03039]
* PSMC2 (463632): 26S proteasome regulatory subunit 7 [K03061]
* PSMC1 (453097): 26S proteasome regulatory subunit 4 isoform X2 [K03062]
* PSMC4 (737578): 26S proteasome regulatory subunit 6B [K03063]
* PSMC6 (452909): 26S proteasome regulatory subunit 10B [K03064]
* 464183: 26S proteasome regulatory subunit T4 [K03064]
* PSMC3 (451172): 26S proteasome regulatory subunit 6A isoform X2 [K03065]
* PSMC5 (454777): 26S proteasome regulatory subunit 8 [K03066]
* TNF (494186): tumor necrosis factor [K03156]
* CD40 (100615583): tumor necrosis factor receptor superfamily member 5 isoform X1 [K03160]
* TRADD (454154): tumor necrosis factor receptor type 1-associated DEATH domain protein isoform X1 [K03171]
* TRAF2 (464876): TNF receptor-associated factor 2 isoform X1 [K03173; EC 2.3.2.27]
* TRAF3 (453178): TNF receptor-associated factor 3 isoform X1 [K03174]
* TRAF6 (451702): TNF receptor-associated factor 6 isoform X1 [K03175; EC 2.3.2.27]
* POLK (461803): DNA polymerase kappa isoform X3 [K03511; EC 2.7.7.7]
* SKP2 (471570): S-phase kinase-associated protein 2 isoform X4 [K03875]
* CR2 (129135267): complement receptor type 2 isoform X1 [K04012]
* MYC (464393): myc proto-oncogene protein [K04377]
* FAS (738331): tumor necrosis factor receptor superfamily member 6 isoform X1 [K04390]
* 465884: ras-related C3 botulinum toxin substrate 1-like [K04392]
* RAC1 (741907): ras-related C3 botulinum toxin substrate 1 [K04392]
* CASP8 (746477): caspase-8 isoform X1 [K04398; EC 3.4.22.61]
* CASP9 (456457): caspase-9 isoform X2 [K04399; EC 3.4.22.62]
* GADD45A (456929): growth arrest and DNA damage-inducible protein GADD45 alpha isoform X2 [K04402]
* GADD45G (464585): growth arrest and DNA damage-inducible protein GADD45 gamma [K04402]
* GADD45B (744311): growth arrest and DNA damage-inducible protein GADD45 beta [K04402]
* TAB1 (458845): TGF-beta-activated kinase 1 and MAP3K7-binding protein 1 isoform X1 [K04403]
* TAB2 (463057): TGF-beta-activated kinase 1 and MAP3K7-binding protein 2 isoform X1 [K04404]
* MAP3K7 (462888): mitogen-activated protein kinase kinase kinase 7 isoform X1 [K04427; EC 2.7.11.25]
* MAP2K4 (455065): dual specificity mitogen-activated protein kinase kinase 4 isoform X1 [K04430; EC 2.7.12.2]
* MAP2K7 (743199): dual specificity mitogen-activated protein kinase kinase 7 isoform X3 [K04431; EC 2.7.12.2]
* 107972404: dual specificity mitogen-activated protein kinase kinase 3 isoform X1 [K04432; EC 2.7.12.2]
* 112206088: dual specificity mitogen-activated protein kinase kinase 3-like [K04432; EC 2.7.12.2]
* MAP2K3 (454515): mitogen-activated protein kinase kinase 3 [K04432; EC 2.7.12.2]
* 746715: dual specificity mitogen-activated protein kinase kinase 3-like; K04432 mitogen-activated protein kinase kinase 3 [K04432; EC 2.7.12.2]
* MAP2K6 (468310): dual specificity mitogen-activated protein kinase kinase 6 isoform X2 [K04433; EC 2.7.12.2]
* MAPK8 (450445): mitogen-activated protein kinase 8 isoform X1 [K04440; EC 2.7.11.24]
* MAPK10 (461358): mitogen-activated protein kinase 10 isoform X3 [K04440; EC 2.7.11.24]
* MAPK9 (462336): mitogen-activated protein kinase 9 isoform X1 [K04440; EC 2.7.11.24]
* MAPK11 (104003820): mitogen-activated protein kinase 11 [K04441; EC 2.7.11.24]
* MAPK14 (450161): mitogen-activated protein kinase 14 [K04441; EC 2.7.11.24]
* MAPK13 (462644): mitogen-activated protein kinase 13 [K04441; EC 2.7.11.24]
* MAPK12 (747077): mitogen-activated protein kinase 12 isoform X1 [K04441; EC 2.7.11.24]
* JUN (456893): transcription factor AP-1 [K04448]
* TP53 (455214): cellular tumor antigen p53 isoform X2 [K04451]
* AKT3 (100609583): RAC-gamma serine/threonine-protein kinase [K04456; EC 2.7.11.1]
* AKT2 (456035): RAC-beta serine/threonine-protein kinase isoform X4 [K04456; EC 2.7.11.1]
* AKT1 (740898): RAC-alpha serine/threonine-protein kinase isoform X1 [K04456; EC 2.7.11.1]
* MAP3K14 (454750): mitogen-activated protein kinase kinase kinase 14 isoform X1 [K04466; EC 2.7.11.25]
* CHUK (450673): inhibitor of nuclear factor kappa-B kinase subunit alpha [K04467; EC 2.7.11.10]
* NFKB2 (450697): nuclear factor NF-kappa-B p100 subunit isoform X1 [K04469]
* CCND1 (747442): G1/S-specific cyclin-D1 [K04503]
* STAT3 (454682): signal transducer and activator of transcription 3 isoform X8 [K04692]
* IRF9 (744767): interferon regulatory factor 9 isoform X4 [K04693]
* BID (458635): BH3-interacting domain death agonist isoform X2 [K04726]
* MYD88 (460269): myeloid differentiation primary response protein MyD88 [K04729]
* IRAK1 (465935): interleukin-1 receptor-associated kinase 1 isoform X1 [K04730; EC 2.7.11.1]
* IRAK4 (466962): interleukin-1 receptor-associated kinase 4 isoform X3 [K04733; EC 2.7.11.1]
* NFKBIA (467426): NF-kappa-B inhibitor alpha [K04734]
* RELA (466665): transcription factor p65 [K04735]
* IFNAR1 (458516): interferon alpha/beta receptor 1 [K05130]
* IFNAR2 (473965): interferon alpha/beta receptor 2 isoform X4 [K05131]
* IL6 (463288): interleukin-6 isoform X1 [K05405]
* TBK1 (452047): serine/threonine-protein kinase TBK1 [K05410; EC 2.7.11.10]
* IRF3 (747565): interferon regulatory factor 3 isoform X1 [K05411]
* IFNA21 (473185): interferon alpha-21 [K05414]
* 473191: interferon alpha-17 [K05414]
* IFNA14 (473193): interferon alpha-14 [K05414]
* IFNA5 (473195): interferon alpha-5 [K05414]
* IFNA6 (473196): interferon alpha-6 [K05414]
* 473197: interferon alpha-1/13 [K05414]
* IFNA2 (473198): interferon alpha-2 [K05414]
* IFNA8 (473199): interferon alpha-8 [K05414]
* 741660: interferon alpha-4 [K05414]
* 741747: interferon alpha-7 [K05414]
* 741797: interferon alpha-4 [K05414]
* 741978: interferon alpha-16 [K05414]
* 742651: interferon alpha-1/13 [K05414]
* 744748: interferon alpha-17 [K05414]
* IFNB1 (473183): interferon beta [K05415]
* TAP1 (471978): antigen peptide transporter 1 [K05653; EC 7.4.2.14]
* TAP2 (746399): antigen peptide transporter 2 [K05654; EC 7.4.2.14]
* ITGAL (454045): integrin alpha-L [K05718]
* LYN (472771): tyrosine-protein kinase Lyn isoform X3 [K05854; EC 2.7.10.2]
* SYK (464586): tyrosine-protein kinase SYK isoform X1 [K05855; EC 2.7.10.2]
* PLCG2 (454268): 1-phosphatidylinositol 4,5-bisphosphate phosphodiesterase gamma-2 isoform X1 [K05859; EC 3.1.4.11]
* NFKBIE (462730): NF-kappa-B inhibitor epsilon [K05872]
* RBPJ (461152): recombining binding protein suppressor of hairless isoform X1 [K06053]
* RBPJL (469952): recombining binding protein suppressor of hairless-like protein [K06053]
* HES1 (460942): transcription factor HES-1 [K06054]
* SNW1 (453073): SNW domain-containing protein 1 [K06063]
* NCOR2 (467150): nuclear receptor corepressor 2 isoform X1 [K06065]
* CIRSR (738618): corepressor interacting with RBPJ 1 isoform X1 [K06066]
* HDAC1 (107966150): histone deacetylase 1 isoform X3 [K06067; EC 3.5.1.98]
* HDAC2 (462950): histone deacetylase 2 isoform X2 [K06067; EC 3.5.1.98]
* 748850: histone deacetylase 1 isoform X1 [K06067; EC 3.5.1.98]
* CD44 (451122): CD44 antigen isoform X11 [K06256]
* CD3D (451584): T-cell surface glycoprotein CD3 delta chain isoform X2 [K06450]
* CD3E (742330): T-cell surface glycoprotein CD3 epsilon chain isoform X1 [K06451]
* CD3G (451585): T-cell surface glycoprotein CD3 gamma chain [K06452]
* CD247 (748272): T-cell surface glycoprotein CD3 zeta chain isoform X7 [K06453]
* CD19 (454020): B-lymphocyte antigen CD19 isoform X1 [K06465]
* FCER2 (456434): low affinity immunoglobulin epsilon Fc receptor isoform X1 [K06468]
* ICAM1 (450196): intercellular adhesion molecule 1 precursor [K06490]
* CD58 (129135321): lymphocyte function-associated antigen 3 precursor [K06492]
* CD58 (457154): lymphocyte function-associated antigen 3 isoform X5 [K06492]
* RB1 (452715): retinoblastoma-associated protein isoform X2 [K06618]
* E2F3 (471865): transcription factor E2F3 isoform X1 [K06620]
* CDKN1B (466947): cyclin-dependent kinase inhibitor 1B [K06624]
* CDKN1A (104001067): cyclin-dependent kinase inhibitor 1 isoform X2 [K06625]
* CCNE1 (455914): G1/S-specific cyclin-E1 isoform X2 [K06626]
* CCNE2 (464292): G1/S-specific cyclin-E2 [K06626]
* CCNA2 (461467): cyclin-A2 [K06627]
* CCNA1 (467260): cyclin-A1 isoform X1 [K06627]
* MDM2 (742141): E3 ubiquitin-protein ligase Mdm2 isoform X1 [K06643; EC 2.3.2.27]
* ADRM1 (458386): proteasomal ubiquitin receptor ADRM1 isoform X1 [K06691]
* PATR-F (100169977): patr class I histocompatibility antigen, CH28 alpha chain precursor [K06751]
* 100608458: LOW QUALITY PROTEIN: HLA class I histocompatibility antigen, A-30 alpha chain-like [K06751]
* PATR-A (450151): major histocompatibility complex, class I, A-like [K06751]
* PATR-B (450202): CHLA class I histocompatibility antigen, B-2 alpha chain isoform X1 [K06751]
* PATR-E (462540): patr class I histocompatibility antigen, alpha chain E precursor [K06751]
* PATR-AL (463178): major histocompatibility complex, class I, AL precursor [K06751]
* 471948: LOW QUALITY PROTEIN: HLA class I histocompatibility antigen, A alpha chain [K06751]
* PATR-C (471962): patr class I histocompatibility antigen, C alpha chain isoform X4 [K06751]
* PATR-G (494187): class I histocompatibility antigen, alpha chain G precursor [K06751]
* 749652: patr class I histocompatibility antigen, A-108 alpha chain-like [K06751]
* PATR-A (750725): patr class I histocompatibility antigen, A-126 alpha chain precursor [K06751]
* PATR-DMA (100608816): HLA class II histocompatibility antigen, DM alpha chain isoform X1 [K06752]
* 100610904: HLA class II histocompatibility antigen, DP beta 1 chain-like isoform X3 [K06752]
* 100616520: HLA class II histocompatibility antigen, DQ beta 1 chain isoform X5 [K06752]
* 104006793: HLA class II histocompatibility antigen, DR beta 3 chain precursor [K06752]
* PATR-DMB (449592): major histocompatibility complex, class II, DM beta precursor [K06752]
* PATR-DRA (462591): major histocompatibility complex, class II, DR alpha precursor [K06752]
* PATR-DRB5 (462592): major histocompatibility complex, class II, DR beta 5 precursor [K06752]
* PATR-DQB1 (462594): major histocompatibility complex, class II, DQ beta 1 precursor [K06752]
* PATR-DPA1 (462598): HLA class II histocompatibility antigen, DP alpha 1 chain isoform X1 [K06752]
* PATR-DPB1 (462599): HLA class II histocompatibility antigen, DP beta 1 chain isoform X1 [K06752]
* PATR-DQA1 (471974): HLA class II histocompatibility antigen, DQ alpha 1 chain isoform X2 [K06752]
* PATR-DQA2 (471976): HLA class II histocompatibility antigen, DQ alpha 2 chain [K06752]
* PATR-DOB (471977): patr class II histocompatibility antigen, DO beta chain precursor [K06752]
* 471979: HLA class II histocompatibility antigen, DO alpha chain isoform X1 [K06752]
* 100608894: immunoglobulin heavy variable 3-23 [K06856]
* 104002200: immunoglobulin heavy variable 6-1 [K06856]
* 104002202: putative V-set and immunoglobulin domain-containing-like protein IGHV4OR15-8 [K06856]
* IKBKB (472749): inhibitor of nuclear factor kappa-B kinase subunit beta isoform X1 [K07209; EC 2.7.11.10]
* IKBKG (100609537): LOW QUALITY PROTEIN: NF-kappa-B essential modulator [K07210]
* 100610002: NF-kappa-B essential modulator [K07210]
* IKBKE (742813): inhibitor of nuclear factor kappa-B kinase subunit epsilon isoform X1 [K07211; EC 2.7.11.10]
* BTK (465759): tyrosine-protein kinase BTK [K07370; EC 2.7.10.2]
* BLNK (450641): B-cell linker protein isoform X3 [K07371]
* VIM (493952): vimentin [K07606]
* B2M (450170): beta-2-microglobulin precursor [K08055]
* 129138867: LOW QUALITY PROTEIN: protein disulfide-isomerase A3-like [K08056; EC 5.3.4.1]
* PDIA3 (742723): protein disulfide-isomerase A3 precursor [K08056; EC 5.3.4.1]
* CALR (455756): calreticulin [K08057]
* TAPBP (746814): TAP binding protein [K08058]
* 104002760: cytochrome c [K08738]
* 107967209: cytochrome c-like [K08738]
* 107967841: cytochrome c-like [K08738]
* 107970561: cytochrome c [K08738]
* 107972317: cytochrome c-like [K08738]
* 107973044: cytochrome c-like isoform X1 [K08738]
* 112204199: cytochrome c-like [K08738]
* 129135691: cytochrome c [K08738]
* 129137450: cytochrome c [K08738]
* 742456: cytochrome c-like [K08738]
* CYCS (744779): cytochrome c [K08738]
* RELB (456119): transcription factor RelB isoform X1 [K09253]
* RUNX3 (456633): runt-related transcription factor 3 isoform X2 [K09279]
* E2F2 (469153): transcription factor E2F2 isoform X2 [K09389]
* IRF7 (450927): interferon regulatory factor 7 isoform X1 [K09447]
* TRAF5 (457711): TNF receptor-associated factor 5 isoform X2 [K09849]
* DDB2 (451165): DNA damage-binding protein 2 isoform X2 [K10140]
* CCND2 (747123): G1/S-specific cyclin-D2 [K10151]
* CCND3 (462689): G1/S-specific cyclin-D3 isoform X1 [K10152]
* TLR2 (471325): toll-like receptor 2 precursor [K10159]
* NEDD4 (467689): E3 ubiquitin-protein ligase NEDD4 isoform X1 [K10591; EC 2.3.2.26]
* 743494: T-cell receptor alpha chain V region RL-5 [K10784]
* BV10-1 (100613861): T-cell receptor beta chain V region C5 [K10785]
* 100614611: uncharacterized protein LOC100614611 [K10785]
* BV7-8 (100615500): T-cell receptor beta chain V region CTL-L17 [K10785]
* BV7-9 (100615597): T-cell receptor beta chain V region CTL-L17 [K10785]
* BV5-1 (101057236): T-cell receptor beta chain V region CTL-L17 [K10785]
* BV25-1 (101058202): T-cell receptor beta chain V region PHDS203 [K10785]
* 104007424: uncharacterized protein LOC104007424 [K10785]
* BV2 (472538): T-cell receptor beta chain V region CTL-L17 isoform X2 [K10785]
* BV6-3 (472543): T-cell receptor beta chain V region CTL-L17 [K10785]
* BV7-2 (743326): T-cell receptor beta chain V region CTL-L17 [K10785]
* 129144156: 26S proteasome complex subunit SEM1-like [K10881]
* SEM1 (747549): 26S proteasome complex subunit SEM1 [K10881]
* JAK1 (743373): tyrosine-protein kinase JAK1 isoform X1 [K11217; EC 2.7.10.2]
* TYK2 (455703): non-receptor tyrosine-protein kinase TYK2 isoform X1 [K11219; EC 2.7.10.2]
* STAT1 (459834): signal transducer and activator of transcription 1-alpha/beta [K11220]
* STAT2 (451996): signal transducer and activator of transcription 2 isoform X3 [K11221]
* SIN3A (453759): paired amphipathic helix protein Sin3a isoform X2 [K11644]
* USP7 (453907): ubiquitin carboxyl-terminal hydrolase 7 isoform X2 [K11838; EC 3.4.19.12]
* TNFAIP3 (472136): tumor necrosis factor alpha-induced protein 3 [K11859; EC 3.4.19.12]
* ISG15 (100609237): ubiquitin-like protein ISG15 [K12159]
* RIGI (465035): probable ATP-dependent RNA helicase DDX58 [K12646; EC 5.6.2.6]
* MAVS (470026): mitochondrial antiviral-signaling protein isoform X1 [K12648]
* CXCL10 (461242): C-X-C motif chemokine 10 [K12671]
* BAK1 (462616): bcl-2 homologous antagonist/killer [K14021]
* OAS3 (452267): 2'-5'-oligoadenylate synthase 3 isoform X2 [K14216; EC 2.7.7.84]
* OAS1 (739129): 2'-5'-oligoadenylate synthase 1 [K14216; EC 2.7.7.84]
* OAS2 (739230): 2'-5'-oligoadenylate synthase 2 [K14216; EC 2.7.7.84]
* EIF2AK2 (459155): interferon-induced, double-stranded RNA-activated protein kinase [K16195; EC 2.7.11.1]
* BCL2L11 (459487): bcl-2-like protein 11 isoform X9 [K16341]
* E2F1 (107969994): transcription factor E2F1 [K17454]
* SAP30L (462208): histone deacetylase complex subunit SAP30L [K19202]
* SAP30 (471351): histone deacetylase complex subunit SAP30 [K19202]
* TAPBPL (451781): tapasin-related protein [K28445]
